(R)-mevalonate biosynthesis in Crypturellus undulatus

Class: Metabolic intermediate biosynthesis. Proteins placed by automatic annotation (unreviewed entries).

Sub-pathway: (R)-mevalonate from acetyl-CoA
Step 2 of 3: hydroxymethylglutaryl-CoA synthase (EC 2.3.3.10). Genes: Hmgcs1 (CRYUND_R08293, A0A7K4L3C2), Hmgcs2 (CRYUND_R12557, A0A7K4L6X0)
  acetoacetyl-CoA + acetyl-CoA + H2O = (3S)-3-hydroxy-3-methylglutaryl-CoA + CoA + H(+) [RHEA:10188]
Step 3 of 3: hydroxymethylglutaryl-CoA reductase (NADPH) (EC 1.1.1.34). Genes: Hmgcr (CRYUND_R05753, A0A7K4LRR0)
  (R)-mevalonate + 2 NADP(+) + CoA = (3S)-3-hydroxy-3-methylglutaryl-CoA + 2 NADPH + 2 H(+) [RHEA:15989]
